MapMan bin: RNA processing > RNA modification > tRNA N6-threonylcarbamoylation > KEOPS/EKC complex > KAE1 component
Species: Ostreococcus lucimarinus
Database: MapMan bin assignment (Mercator4 X4, Ensembl Plants 39)
Identifier: 16.7.1.2.1
Parent bin: RNA processing > RNA modification > tRNA N6-threonylcarbamoylation > KEOPS/EKC complex

Genes assigned to this bin (1):
- OSTLU_17729 (predicted protein)
